# Protein modification > glycosylation > N-linked glycosylation > complex N-glycan maturation > class-II glucosidase II heterodimer

Organism: Sequoiadendron giganteum
Source: MapMan bin assignment (PLAZA 5.0)

Protein modification > glycosylation > N-linked glycosylation > complex N-glycan maturation > class-II glucosidase II heterodimer > subunit alpha (2):
SEGI_02897, SEGI_27111

Protein modification > glycosylation > N-linked glycosylation > complex N-glycan maturation > class-II glucosidase II heterodimer > subunit beta (2):
SEGI_02170, SEGI_17374

Identifier: 18.1.1.6.2
Parent bin: Protein modification > glycosylation > N-linked glycosylation > complex N-glycan maturation
Child terms with annotated genes: Protein modification > glycosylation > N-linked glycosylation > complex N-glycan maturation > class-II glucosidase II heterodimer > subunit alpha (2); Protein modification > glycosylation > N-linked glycosylation > complex N-glycan maturation > class-II glucosidase II heterodimer > subunit beta (2)
